One subsystem of EMBL GEMs Clostridium chromiireducens DSM 23318, a genome-scale metabolic model of Clostridium chromiireducens DSM 23318: 13 reactions and 2 genes.
The model file names no subsystems; reactions are grouped by the subsystem or pathway that their identifiers have in BiGG, VMH, KEGG or MetaCyc, so a group may be only a fragment of its pathway.

- 3-Methylbutanoic acid [extracellular space] <=> 3-Methylbutanoic acid [periplasm]. 3-methylbutanoic acid transport via diffusion (extracellular to periplasm), encoded by WP_079437995.1.
- 4-Hydroxybenzaldehyde [extracellular space] <=> 4-Hydroxybenzaldehyde [periplasm]. 4-hydroxybenzaldehyde transport via diffusion (extracellular to periplasm), encoded by WP_079437995.1.
- 4-Hydroxybenzoate [extracellular space] <=> 4-Hydroxybenzoate [periplasm]. 4-Hydroxybenzoate transport (extracellular), encoded by WP_079437995.1.
- Arsenate [extracellular space] <=> Arsenate [periplasm]. Arsenate transporter (extracellular to periplasm), encoded by WP_079437995.1.
- Benzaldehyde [periplasm] <=> Benzaldehyde [extracellular space]. Benzaldehyde transport via diffusion (Extra-organism to periplasm), encoded by WP_079437995.1.
- Chromate [extracellular space] <=> Chromate [periplasm]. Cromate transport via diffusion (extracellular to periplasm), encoded by WP_079437995.1.
- Guanine [extracellular space] <=> Guanine [periplasm]. Guanine transport via diffusion (extracellular to periplasm), encoded by WP_079437995.1.
- 4-Hydroxyphenylacetate [extracellular space] <=> 4-Hydroxyphenylacetate [periplasm]. 4-hydroxyphenylacetate transport via diffusion (extracellular to periplasm), encoded by WP_079438874.1.
- Isobutyrate [extracellular space] <=> Isobutyrate [periplasm]. Isobutyrate transport via diffusion (extracellular to periplasm), encoded by WP_079437995.1.
- Oxalate [extracellular space] <=> Oxalate [periplasm]. Oxalate:Formate antiporter (extracellular to periplasm), encoded by WP_079437995.1.
- Protoheme [periplasm] => Protoheme [extracellular space]. Protoheme transport irreversible out via diffusion (periplasm to extracellular), no gene assigned.
- Toluene [extracellular space] <=> Toluene [periplasm]. Toluene  outer membrane porin transport, encoded by WP_079437995.1.
- Uridine [extracellular space] <=> Uridine [periplasm]. Uridine transport via diffusion (extracellular to periplasm), no gene assigned.

Subsystem: Transport, Outer Membrane